Pathway: Integrated stress response (ISR) signaling pathway - Limosilactobacillus mucosae
KEGG pathway lmu04156
Organism: Limosilactobacillus mucosae (Prokaryotes > Bacteria > Bacilli > Limosilactobacillus)
Genes are placed on KEGG's reference pathway by orthology. The organism may not use every step.
Class: Cellular Processes > Cell growth and death

## Genes
  LBLM1_06165: tRNA-Met [K14230]
  LBLM1_07515: tRNA-Met [K14230]
  LBLM1_07530: tRNA-Met [K14230]
  LBLM1_08040: tRNA-Met [K14230]
  LBLM1_08080: tRNA-Met [K14230]
  LBLM1_08090: tRNA-Met [K14230]
  LBLM1_08095: tRNA-Met [K14230]
  dnaK (LBLM1_07045): molecular chaperone DnaK [K04043]
  groEL (LBLM1_09305): molecular chaperone GroEL [K04077; EC 5.6.1.7]
